MapMan bin: RNA processing > pre-mRNA splicing > spliceosome-associated non-snRNP MOS4-associated complex (MAC) > recruitment to spliceosome > arginine methyltransferase (PRMT5/CAU1)
Species: Tarenaya hassleriana
Database: MapMan bin assignment (PLAZA 5.0)
Identifier: 16.2.5.3.1
Parent bin: RNA processing > pre-mRNA splicing > spliceosome-associated non-snRNP MOS4-associated complex (MAC) > recruitment to spliceosome

Genes assigned to this bin (1):
- THA.LOC104803893
